# Glutathione metabolism - Legionella sainthelensi
KEGG pathway lsh00480
Organism: Legionella sainthelensi (Prokaryotes > Bacteria > other Gammaproteobacteria > Legionella)
The steps and any description are KEGG's general ones. This genome's genes are matched to them by orthology.
Class: Metabolism > Metabolism of other amino acids

Glutathione biosynthesis, glutamate => glutathione (module M00118, complete in this genome):
1. L-Glutamate => gamma-L-Glutamyl-L-cysteine. ATP + L-Glutamate + L-Cysteine <=> ADP + Orthophosphate + gamma-L-Glutamyl-L-cysteine (R00894, EC 6.3.2.2). Catalysed by glutamate---cysteine ligase: gshA (CAB17_09495); glutamate---cysteine ligase / carboxylate-amine ligase: CAB17_02575, CAB17_02605, CAB17_05765, CAB17_16205.
2. gamma-L-Glutamyl-L-cysteine => Glutathione. ATP + gamma-L-Glutamyl-L-cysteine + Glycine <=> ADP + Orthophosphate + Glutathione (R00497, EC 6.3.2.3). Catalysed by glutathione synthase: CAB17_09500.

Further reactions:
  NADPH + Glutathione disulfide => NADP+ + Glutathione. 2 Glutathione + NADP+ <=> Glutathione disulfide + NADPH + H+ (R00115, EC 1.8.1.7). Catalysed by glutathione reductase (NADPH): CAB17_18640.
  Glutathione => Glutathione disulfide. Hydrogen peroxide + 2 Glutathione <=> Glutathione disulfide + 2 H2O (R00274, EC 1.11.1.9). Catalysed by glutathione peroxidase: CAB17_06330.
  Glutathione => Cys-Gly + L-Glutamate. Glutathione + H2O <=> Cys-Gly + L-Glutamate (R00494, EC 3.4.19.13). Catalysed by gamma-glutamyltranspeptidase / glutathione hydrolase: ggt (CAB17_06170).
  Cys-Gly => Glycine + L-Cysteine. Cys-Gly + H2O <=> L-Cysteine + Glycine (R00899, EC 3.4.11.1, 3.4.11.2). Catalysed by leucyl aminopeptidase: CAB17_18725, CAB17_18745; aminopeptidase N: CAB17_05360, CAB17_14100.
  Glutathione + L-Amino acid => (5-L-Glutamyl)-L-amino acid + Cys-Gly. Glutathione + L-Amino acid <=> Cys-Gly + (5-L-Glutamyl)-L-amino acid (R01262, EC 2.3.2.2). Catalysed by gamma-glutamyltranspeptidase / glutathione hydrolase: ggt.
  RX + Glutathione => R-S-Glutathione. RX + Glutathione <=> Halide + R-S-Glutathione (R03522, EC 2.5.1.18). Catalysed by glutathione S-transferase: gstA (CAB17_10360).
  R-S-Glutathione => R-S-Cysteinylglycine + L-Glutamate. R-S-Glutathione + H2O <=> R-S-Cysteinylglycine + L-Glutamate (R03916, EC 2.3.2.2). Catalysed by gamma-glutamyltranspeptidase / glutathione hydrolase: ggt.
  R-S-Cysteinylglycine => S-Substituted L-cysteine + Glycine. R-S-Cysteinylglycine + H2O <=> S-Substituted L-cysteine + Glycine (R04951, EC 3.4.11.1, 3.4.11.2). Catalysed by leucyl aminopeptidase: CAB17_18725, CAB17_18745; aminopeptidase N: CAB17_05360, CAB17_14100.
  NADP+ => NADPH. Isocitrate + NADP+ <=> 2-Oxoglutarate + CO2 + NADPH + H+ (R00267, EC 1.1.1.42). Catalysed by isocitrate dehydrogenase: CAB17_15595.
  NADP+ => NADPH. beta-D-Glucose 6-phosphate + NADP+ <=> D-Glucono-1,5-lactone 6-phosphate + NADPH + H+ (R02736, EC 1.1.1.363, 1.1.1.49). Catalysed by glucose-6-phosphate 1-dehydrogenase: zwf (CAB17_00820).

Modules complete in this genome:
  Glutathione biosynthesis, glutamate => glutathione (M00118)
